Calvin cycle in Paracoccus hibiscisoli

Class: Carbohydrate biosynthesis. Proteins placed by automatic annotation (unreviewed entries).

Member: fructose-bisphosphate aldolase (EC 4.1.2.13). Genes: FA740_04250 (A0A4U0QVP1)
  beta-D-fructose 1,6-bisphosphate = D-glyceraldehyde 3-phosphate + dihydroxyacetone phosphate [RHEA:14729]
